A KEGG organism pathway
Organism: Lytechinus pictus (painted urchin) (Eukaryotes > Animals > other Deuterostomes > Echinoderms)
Genes are placed on KEGG's reference pathway by orthology. The organism may not use every step.

Reaction sequence 1:
Step 1: alpha-D-Glucose => alpha-D-Glucose 6-phosphate. ATP + alpha-D-Glucose <=> ADP + alpha-D-Glucose 6-phosphate (R01786, EC 2.7.1.1). Catalysed by hexokinase: 129272719. Alternatively: alpha-D-Glucose + ADP <=> alpha-D-Glucose 6-phosphate + AMP (R09085, EC 2.7.1.147). Catalysed by ADP-dependent glucokinase: 129261893, 129264168.
Step 2: alpha-D-Glucose 6-phosphate <=> D-Fructose 6-phosphate (R13199, EC 5.3.1.9). Catalysed by glucose-6-phosphate isomerase: 129254038.
Step 3: D-Fructose 6-phosphate => D-Fructose 1,6-bisphosphate. ATP + D-Fructose 6-phosphate <=> ADP + D-Fructose 1,6-bisphosphate (R00756, EC 2.7.1.11). Catalysed by 6-phosphofructokinase 1: 129256797.
Step 4: D-Fructose 1,6-bisphosphate <=> Glycerone phosphate + D-Glyceraldehyde 3-phosphate (R01068, EC 4.1.2.13). Catalysed by fructose-bisphosphate aldolase, class I: 129254653, 129254654.
Step 5: Glycerone phosphate <=> D-Glyceraldehyde 3-phosphate. D-Glyceraldehyde 3-phosphate <=> Glycerone phosphate (R01015, EC 5.3.1.1). Catalysed by triosephosphate isomerase (TIM): 129275681, 129276442.
Step 6: D-Glyceraldehyde 3-phosphate <=> 3-Phospho-D-glyceroyl phosphate. D-Glyceraldehyde 3-phosphate + Orthophosphate + NAD+ <=> 3-Phospho-D-glyceroyl phosphate + NADH + H+ (R01061, EC 1.2.1.12). Catalysed by glyceraldehyde 3-phosphate dehydrogenase (phosphorylating): 129272959, 129276588, 129276590.
Step 7: 3-Phospho-D-glyceroyl phosphate <=> 3-Phospho-D-glycerate. ATP + 3-Phospho-D-glycerate <=> ADP + 3-Phospho-D-glyceroyl phosphate (R01512, EC 2.7.2.3). Catalysed by phosphoglycerate kinase: 129261431.
Step 8: 3-Phospho-D-glycerate <=> 2-Phospho-D-glycerate. 2-Phospho-D-glycerate <=> 3-Phospho-D-glycerate (R01518, EC 5.4.2.12). Catalysed by 2,3-bisphosphoglycerate-independent phosphoglycerate mutase: 129273655.
Step 9: 2-Phospho-D-glycerate <=> Phosphoenolpyruvate. 2-Phospho-D-glycerate <=> Phosphoenolpyruvate + H2O (R00658, EC 4.2.1.11). Catalysed by enolase 1/2/3: 129276437, 129276445; enolase 4: 129273545.
Step 10: Phosphoenolpyruvate => Pyruvate. ATP + Pyruvate <=> ADP + Phosphoenolpyruvate (R00200, EC 2.7.1.40). Catalysed by pyruvate kinase: 129257655.

Reaction sequence 2:
Step 1: Oxaloacetate => Phosphoenolpyruvate. GTP + Oxaloacetate <=> GDP + Phosphoenolpyruvate + CO2 (R00431, EC 4.1.1.32). Catalysed by phosphoenolpyruvate carboxykinase (GTP): 129279435. Alternatively: ITP + Oxaloacetate <=> IDP + Phosphoenolpyruvate + CO2 (R00726, EC 4.1.1.32). Catalysed by phosphoenolpyruvate carboxykinase (GTP): 129279435.
Step 2: Phosphoenolpyruvate <=> 2-Phospho-D-glycerate. Reaction R00658 (129276437, 129276445, 129273545), as in step 9 of reaction sequence 1.
Step 3: 2-Phospho-D-glycerate <=> 3-Phospho-D-glycerate. Reaction R01518 (129273655), as in step 8 of reaction sequence 1.
Step 4: 3-Phospho-D-glycerate <=> 3-Phospho-D-glyceroyl phosphate. Reaction R01512 (129261431), as in step 7 of reaction sequence 1.
Step 5: 3-Phospho-D-glyceroyl phosphate <=> D-Glyceraldehyde 3-phosphate. Reaction R01061 (129272959, 129276588, 129276590), as in step 6 of reaction sequence 1.
Step 6: D-Glyceraldehyde 3-phosphate <=> Glycerone phosphate. Reaction R01015 (129275681, 129276442), as in step 5 of reaction sequence 1.
Step 7: Glycerone phosphate + D-Glyceraldehyde 3-phosphate <=> D-Fructose 1,6-bisphosphate. Reaction R01068 (129254653, 129254654), as in step 4 of reaction sequence 1.
Step 8: D-Fructose 1,6-bisphosphate => D-Fructose 6-phosphate. D-Fructose 1,6-bisphosphate + H2O <=> D-Fructose 6-phosphate + Orthophosphate (R00762, EC 3.1.3.11). Catalysed by fructose-1,6-bisphosphatase I: 129262468, 129262505.

Further reactions:
* Pyruvate + Thiamin diphosphate => 2-(alpha-Hydroxyethyl)thiamine diphosphate. Pyruvate + Thiamin diphosphate <=> 2-(alpha-Hydroxyethyl)thiamine diphosphate + CO2 (R00014, EC 1.2.4.1). Catalysed by pyruvate dehydrogenase E1 component subunit alpha: 129258581; pyruvate dehydrogenase E1 component subunit beta: 129257478.
* 2-(alpha-Hydroxyethyl)thiamine diphosphate + Enzyme N6-(lipoyl)lysine <=> [Dihydrolipoyllysine-residue acetyltransferase] S-acetyldihydrolipoyllysine + Thiamin diphosphate (R03270, EC 1.2.4.1). Catalysed by pyruvate dehydrogenase E1 component subunit alpha: 129258581; pyruvate dehydrogenase E1 component subunit beta: 129257478.
* [Dihydrolipoyllysine-residue acetyltransferase] S-acetyldihydrolipoyllysine <=> Acetyl-CoA + Enzyme N6-(dihydrolipoyl)lysine. Acetyl-CoA + Enzyme N6-(dihydrolipoyl)lysine <=> CoA + [Dihydrolipoyllysine-residue acetyltransferase] S-acetyldihydrolipoyllysine (R02569, EC 2.3.1.12). Catalysed by pyruvate dehydrogenase E2 component (dihydrolipoyllysine-residue acetyltransferase): 129267414.
* alpha-D-Glucose <=> beta-D-Glucose (R01602, EC 5.1.3.3). Catalysed by aldose 1-epimerase: 129264074, 129265179.
* beta-D-Glucose => beta-D-Glucose 6-phosphate. ATP + beta-D-Glucose <=> ADP + beta-D-Glucose 6-phosphate (R01600, EC 2.7.1.1). Catalysed by hexokinase: 129272719.
* beta-D-Glucose <=> beta-D-Glucose 6-phosphate. beta-D-Glucose + ADP <=> beta-D-Glucose 6-phosphate + AMP (R09086, EC 2.7.1.147). Catalysed by ADP-dependent glucokinase: 129261893, 129264168.
* alpha-D-Glucose 6-phosphate => alpha-D-Glucose. alpha-D-Glucose 6-phosphate + H2O <=> alpha-D-Glucose + Orthophosphate (R01788, EC 3.1.3.9). Catalysed by glucose-6-phosphatase: 129257271.
* alpha-D-Glucose 6-phosphate <=> beta-D-Glucose 6-phosphate (R02739, EC 5.1.3.15, 5.3.1.9). Catalysed by glucose-6-phosphate 1-epimerase: 129260578; glucose-6-phosphate isomerase: 129254038.
* alpha-D-Glucose 6-phosphate <=> beta-D-Fructose 6-phosphate (R02740, EC 5.3.1.9). Catalysed by glucose-6-phosphate isomerase: 129254038.
* 2,3-Bisphospho-D-glycerate => 2-Phospho-D-glycerate. 2,3-Bisphospho-D-glycerate + H2O <=> 2-Phospho-D-glycerate + Orthophosphate (R09532, EC 3.1.3.80). Catalysed by multiple inositol-polyphosphate phosphatase / 2,3-bisphosphoglycerate 3-phosphatase: 129276796.
* Acetate => Acetyl-CoA. ATP + Acetate + CoA <=> AMP + Diphosphate + Acetyl-CoA (R00235, EC 6.2.1.1). Catalysed by acetyl-CoA synthetase: 129265020.
* Acetaldehyde <=> Acetate. Acetaldehyde + NAD+ + H2O <=> Acetate + NADH + H+ (R00710, EC 1.2.1.3). Catalysed by aldehyde dehydrogenase (NAD+): 129255033, 129257273, 129263381, 129263519, 129282669, 129283405; aldehyde dehydrogenase family 9 member A1: 129277163, 129278319; aldehyde dehydrogenase family 7 member A1: 129262546.
* (S)-Lactate <=> Pyruvate. (S)-Lactate + NAD+ <=> Pyruvate + NADH + H+ (R00703, EC 1.1.1.27). Catalysed by L-lactate dehydrogenase: 129282975, 129283066.
* Ethanol <=> Acetaldehyde. Ethanol + NADP+ <=> Acetaldehyde + NADPH + H+ (R00746, EC 1.1.1.2). Catalysed by alcohol dehydrogenase (NADP+): 129256993, 129273382.
* Ethanol <=> Acetaldehyde. Ethanol + NAD+ <=> Acetaldehyde + NADH + H+ (R00754, EC 1.1.1.1). Catalysed by S-(hydroxymethyl)glutathione dehydrogenase / alcohol dehydrogenase: 129281564, 129281565.
* D-Glucose 1-phosphate <=> alpha-D-Glucose 6-phosphate (R00959, EC 5.4.2.2). Catalysed by phosphoglucomutase: 129270992; phosphoglucomutase / phosphopentomutase: 129260848.

Other genes on the map:
* 129268599: pyruvate dehydrogenase protein X component-like [K13997]

This pathway is Glycolysis / Gluconeogenesis - Lytechinus pictus (painted urchin).
KEGG pathway lpic00010
Class: Metabolism > Carbohydrate metabolism

Glycolysis is the process of converting glucose into pyruvate and generating small amounts of ATP (energy) and NADH (reducing power). It is a central pathway that produces important precursor metabolites: six-carbon compounds of glucose-6P and fructose-6P and three-carbon compounds of glycerone-P, glyceraldehyde-3P, glycerate-3P, phosphoenolpyruvate, and pyruvate. Acetyl-CoA, another important precursor metabolite, is produced by oxidative decarboxylation of pyruvate. When the enzyme genes of this pathway are examined in completely sequenced genomes, the reaction steps of three-carbon compounds from glycerone-P to pyruvate form a conserved core module, which is found in almost all organisms and which sometimes contains operon structures in bacterial genomes. Gluconeogenesis is a synthesis pathway of glucose from noncarbohydrate precursors. It is essentially a reversal of glycolysis with minor variations of alternative paths.

Modules complete in this genome:
* Glycolysis, core module involving three-carbon compounds (M00002)
* Gluconeogenesis, oxaloacetate => fructose-6P (M00003)
* Glycolysis (Embden-Meyerhof pathway), glucose => pyruvate (M00001)
